L-valine biosynthesis in Rhizorhabdus histidinilytica

Class: Amino-acid biosynthesis. Proteins placed by automatic annotation (unreviewed entries).

Sub-pathway: L-valine from pyruvate
Step 1 of 4: acetolactate synthase (EC 2.2.1.6). Genes: SAMN06295920_108196 (A0A1T5F6D4), SAMN06295920_108195 (A0A1T5F6F5)
  2 pyruvate + H(+) = (2S)-2-acetolactate + CO2 [RHEA:25249]
Step 2 of 4: ketol-acid reductoisomerase (NADP(+)) (EC 1.1.1.86); ketol-acid reductoisomerase [NAD(P)(+)] (EC 1.1.1.383). Genes: ilvC (SAMN06295920_108197, A0A1T5F6H8)
  (2R)-2,3-dihydroxy-3-methylbutanoate + NADP(+) = (2S)-2-acetolactate + NADPH + H(+) [RHEA:22068]
  (2R,3R)-2,3-dihydroxy-3-methylpentanoate + NADP(+) = (S)-2-ethyl-2-hydroxy-3-oxobutanoate + NADPH + H(+) [RHEA:13493]
Step 3 of 4: dihydroxy-acid dehydratase (EC 4.2.1.9). Genes: ilvD (SAMN06295920_10140, A0A1T4ZQB6), ilvD (SAMN06295920_12229, A0A1T5GWZ0)
  (2R,3R)-2,3-dihydroxy-3-methylpentanoate = (S)-3-methyl-2-oxopentanoate + H2O [RHEA:27694]
  (2R)-2,3-dihydroxy-3-methylbutanoate = 3-methyl-2-oxobutanoate + H2O [RHEA:24809]
Step 4 of 4: branched-chain-amino-acid transaminase (EC 2.6.1.42). Genes: SAMN06295920_11566 (A0A1T5GJB7)
  L-isoleucine + 2-oxoglutarate = (S)-3-methyl-2-oxopentanoate + L-glutamate [RHEA:24801]
  L-leucine + 2-oxoglutarate = 4-methyl-2-oxopentanoate + L-glutamate [RHEA:18321]
  L-valine + 2-oxoglutarate = 3-methyl-2-oxobutanoate + L-glutamate [RHEA:24813]
Step 4 of 4: branched-chain-amino-acid transaminase (EC 2.6.1.42). Genes: ilvE (SAMN06295920_102543, A0A1T5B724)
  L-isoleucine + 2-oxoglutarate = (S)-3-methyl-2-oxopentanoate + L-glutamate [RHEA:24801]
  L-valine + 2-oxoglutarate = 3-methyl-2-oxobutanoate + L-glutamate [RHEA:24813]
  L-leucine + 2-oxoglutarate = 4-methyl-2-oxopentanoate + L-glutamate [RHEA:18321]
